# Cellular respiration > oxidative phosphorylation > NADH dehydrogenase complex

Organism: Gossypium hirsutum
Source: MapMan bin assignment (PLAZA 5.0)

Cellular respiration > oxidative phosphorylation > NADH dehydrogenase complex > module N (electron input) (12):
Gohir.D07G183900 Gohir.D07G101900 Gohir.D08G055800 Gohir.A08G045400 Gohir.D07G214600 Gohir.A07G208700 Gohir.A07G170100 Gohir.D12G152000 Gohir.A12G147700 Gohir.A07G097600 Gohir.D07G176300 Gohir.A07G176600

Cellular respiration > oxidative phosphorylation > NADH dehydrogenase complex > module Q (electron output) (11):
Gohir.A01G022400 Gohir.A07G022136 Gohir.D13G032700 Gohir.A06G088400 Gohir.D06G088300 Gohir.A03G194500 Gohir.A12G028800 Gohir.D12G028300 Gohir.D07G022800 Gohir.D02G215700 Gohir.A13G034300

Cellular respiration > oxidative phosphorylation > NADH dehydrogenase complex > module P (proton translocation) (2):
- Gohir.A03G108600
- Gohir.A08G086024

Cellular respiration > oxidative phosphorylation > NADH dehydrogenase complex > non-core modules (112):
- Gohir.A01G059200
- Gohir.A01G107600
- Gohir.A01G114700
- Gohir.A02G166800
- Gohir.A03G029700
- Gohir.A03G070600
- Gohir.A03G114000
- Gohir.A03G114100
- Gohir.A03G126200
- Gohir.A03G199300
- Gohir.A05G080000
- Gohir.A05G160000
- Gohir.A05G180800
- Gohir.A05G210600
- Gohir.A06G204600
- Gohir.A07G050200
- Gohir.A07G143600
- Gohir.A08G005600
- Gohir.A08G042400
- Gohir.A08G075800
- Gohir.A08G094600
- Gohir.A08G129800
- Gohir.A08G171800
- Gohir.A09G047600
- Gohir.A09G096200
- Gohir.A09G104700
- Gohir.A09G105300
- Gohir.A09G232800
- Gohir.A09G243500
- Gohir.A10G103600
- Gohir.A10G120100
- Gohir.A10G120200
- Gohir.A10G152200
- Gohir.A10G152700
- Gohir.A10G188000
- Gohir.A10G188200
- Gohir.A11G012800
- Gohir.A11G048600
- Gohir.A11G097900
- Gohir.A11G133900
- Gohir.A11G183200
- Gohir.A11G313600
- Gohir.A11G313700
- Gohir.A12G041100
- Gohir.A12G044900
- Gohir.A12G050600
- Gohir.A12G050700
- Gohir.A12G113200
- Gohir.A12G130700
- Gohir.A12G190200
- Gohir.A12G219800
- Gohir.A12G253200
- Gohir.A13G077301
- Gohir.A13G090800
- Gohir.A13G156100
- Gohir.A13G220500
- Gohir.D01G094000
- Gohir.D01G103100
- Gohir.D02G138400
- Gohir.D02G138500
- Gohir.D02G149200
- Gohir.D02G220600
- Gohir.D03G013200
- Gohir.D03G097000
- Gohir.D03G123000
- Gohir.D03G138800
- Gohir.D05G078700
- Gohir.D05G082900
- Gohir.D05G162700
- Gohir.D05G183800
- Gohir.D05G213900
- Gohir.D06G216900
- Gohir.D07G054600
- Gohir.D07G149400
- Gohir.D08G015900
- Gohir.D08G052200
- Gohir.D08G085200
- Gohir.D08G105800
- Gohir.D08G151200
- Gohir.D08G190100
- Gohir.D09G048700
- Gohir.D09G095900
- Gohir.D09G101400
- Gohir.D09G102100
- Gohir.D09G233900
- Gohir.D09G244200
- Gohir.D10G113500
- Gohir.D10G114000
- Gohir.D10G146200
- Gohir.D10G146300
- Gohir.D10G164800
- Gohir.D10G195900
- Gohir.D11G013100
- Gohir.D11G052200
- Gohir.D11G102600
- Gohir.D11G140000
- Gohir.D11G189700
- Gohir.D11G330800
- Gohir.D11G330900
- Gohir.D12G031300
- Gohir.D12G048900
- Gohir.D12G049000
- Gohir.D12G116700
- Gohir.D12G134600
- Gohir.D12G192500
- Gohir.D12G221900
- Gohir.D12G255500
- Gohir.D12G255550
- Gohir.D13G096825
- Gohir.D13G160300
- Gohir.D13G161000
- Gohir.D13G224500

Cellular respiration > oxidative phosphorylation > NADH dehydrogenase complex > assembly (3):
Gohir.A06G001000, Gohir.A09G028000, Gohir.D09G027401

Identifier: 2.4.1
Parent bin: Cellular respiration > oxidative phosphorylation
Child terms with annotated genes: Cellular respiration > oxidative phosphorylation > NADH dehydrogenase complex > module N (electron input) (12); Cellular respiration > oxidative phosphorylation > NADH dehydrogenase complex > module Q (electron output) (11); Cellular respiration > oxidative phosphorylation > NADH dehydrogenase complex > module P (proton translocation) (2); Cellular respiration > oxidative phosphorylation > NADH dehydrogenase complex > non-core modules (112); Cellular respiration > oxidative phosphorylation > NADH dehydrogenase complex > assembly (3)
